Cobalamine/B12 biosynthesis in Mycetocola zhujimingii CGMCC 1.16372

Genome GCF_003065425.1 (Actinomycetota); 2 of 24 orthologous groups present.

- CysG, Uroporphyrinogen-III C-methyltransferase (COG0007; EC 2.1.1.107): C3E77_RS08995 (WP_108391330.1, 261 aa)
  uroporphyrinogen III + 2 S-adenosyl-L-methionine = precorrin-2 + 2 S-adenosyl-L-homocysteine + H(+)
- SirB, Sirohydrochlorin ferrochelatase (COG2138; EC 4.99.1.3): C3E77_RS08980 (WP_108391327.1, 249 aa)
  (1) Co-sirohydrochlorin + 2 H(+) = sirohydrochlorin + Co(2+). (2) Co-precorrin-2 + 3 H(+) = precorrin-2 + Co(2+)
Not found in this genome: CobF (COG2243), CobJ (COG1010), CobM (COG2875), CobK (COG2099), CobL (COG2241), CobL (COG2242), CobH (COG2082), CobB (COG1797), CobN (COG1429), CobT2 (COG4547), BtuR (COG2109), PduO (COG2096), CobQ (COG1492), CbiB (COG1270), CobY (COG2266), CobU (COG2087), CobS (COG0368), CbiK (COG4822), CbiG (COG2073), CbiD (COG1903), CobT (COG2038), CbiZ (COG1865)
